Pathway: Steroid degradation - Shewanella eurypsychrophilus
KEGG pathway seur00984
Organism: Shewanella eurypsychrophilus (Prokaryotes > Bacteria > other Gammaproteobacteria > Shewanella)
Genes are placed on KEGG's reference pathway by orthology. The organism may not use every step.
Class: Metabolism > Xenobiotics biodegradation and metabolism

Reactions
3-[(3aS,4S,5R,7aS)-5-Hydroxy-7a-methyl-1-oxooctahydro-1H-inden-4-yl]-3-oxopropanoyl-CoA => Acetyl-CoA + (3aS,4S,5R,7aS)-5-Hydroxy-7a-methyl-1-oxooctahydro-1H-indene-4-carboxyl-CoA. 3-[(3aS,4S,5R,7aS)-5-Hydroxy-7a-methyl-1-oxooctahydro-1H-inden-4-yl]-3-oxopropanoyl-CoA + CoA <=> (3aS,4S,5R,7aS)-5-Hydroxy-7a-methyl-1-oxooctahydro-1H-indene-4-carboxyl-CoA + Acetyl-CoA (R13479, EC 2.3.1.16). Catalysed by acetyl-CoA acyltransferase: fadA (FM038_000090), fadI (FM038_008235).
9-Carboxy-6-methyl-3,7-dioxononanoyl-CoA => Acetyl-CoA + 7-Carboxy-4-methyl-5-oxoheptanoyl-CoA. 9-Carboxy-6-methyl-3,7-dioxononanoyl-CoA + CoA <=> 7-Carboxy-4-methyl-5-oxoheptanoyl-CoA + Acetyl-CoA (R13483, EC 2.3.1.16). Catalysed by acetyl-CoA acyltransferase: fadA, fadI.
3,24-Dioxocholest-4-en-26-oyl-CoA => Propanoyl-CoA + 3-Oxochol-4-en-24-oyl-CoA. 3,24-Dioxocholest-4-en-26-oyl-CoA + CoA <=> 3-Oxochol-4-en-24-oyl-CoA + Propanoyl-CoA (R13467, EC 2.3.1.16). Catalysed by acetyl-CoA acyltransferase: fadA, fadI.
3,22-Dioxochol-4-en-24-oyl-CoA => Acetyl-CoA + 3-Oxopregnene-20-carboxyl-CoA. 3,22-Dioxochol-4-en-24-oyl-CoA + CoA <=> 3-Oxopregnene-20-carboxyl-CoA + Acetyl-CoA (R13471, EC 2.3.1.16). Catalysed by acetyl-CoA acyltransferase: fadA, fadI.
